# Steroid biosynthesis - Legionella jordanis
KEGG pathway ljr00100
Organism: Legionella jordanis (Prokaryotes > Bacteria > other Gammaproteobacteria > Legionella)
Projected from a reference pathway through KEGG orthologs, so not all of it need apply to this organism.
Class: Metabolism > Lipid metabolism

Reactions
* 5-Dehydroavenasterol <=> Isofucosterol (R07487, EC 1.3.1.21). Catalysed by 7-dehydrocholesterol reductase: DWF (NCTC11533_02823).
* 5-Dehydroepisterol <=> 24-Methylenecholesterol (R07492, EC 1.3.1.21). Catalysed by 7-dehydrocholesterol reductase: DWF.
* 7-Dehydrocholesterol => Cholesterol. Cholesterol + NAD+ <=> 7-Dehydrocholesterol + NADH + H+ (R01451, EC 1.3.1.21). Catalysed by 7-dehydrocholesterol reductase: DWF.
* 7-Dehydrocholesterol => Cholesterol. Cholesterol + NADP+ <=> 7-Dehydrocholesterol + NADPH + H+ (R01456, EC 1.3.1.21). Catalysed by 7-dehydrocholesterol reductase: DWF.
